Vitamins and Cofactor Biosynthesis in Spirosoma endophyticum DSM 26130
Subsystem of EMBL GEMs Spirosoma endophyticum DSM 26130, a genome-scale metabolic model of Spirosoma endophyticum DSM 26130. It holds 8 reactions and 5 genes.
The model file names no subsystems; reactions are grouped by the subsystem or pathway that their identifiers have in BiGG, VMH, KEGG or MetaCyc, so a group may be only a fragment of its pathway.

1. Acyl Carrier Protein Synthase (ACPS), EC 3.6.1.-
   CoA + H2O -> 2 H+ + Pantetheine 4'-phosphate + Adenosine 3',5'-bisphosphate  (cytosol)
   Genes: WP_093831315.1

2. Oxygen Independent coproporphyrinogen-III oxidase (CPPPGOAN2)
   2 S-Adenosyl-L-methionine + Coproporphyrinogen III + 2 NADPH + 2 Ferredoxin (oxidized form 4:2) -> 2 CO2 + 2 5'-Deoxyadenosine + 2 H+ + 2 L-Methionine + 2 NADP+ + Protoporphyrinogen IX + 2 Ferredoxin (reduced form 4:2)  (cytosol)
   Genes: WP_093832580.1

3. Protoporphyrinogen oxidase (anaerobic, FAD) (PPPGO4)
   3 FAD + Protoporphyrinogen IX -> 3 FADH2 + Protoporphyrin  (cytosol)
   Genes: WP_093825787.1

4. Hydroxymethylpyrimidine kinase (CTP) (HMPK2)
   4-Amino-5-hydroxymethyl-2-methylpyrimidine + CTP -> 4-Amino-2-methyl-5-phosphomethylpyrimidine + CDP + H+  (cytosol)
   Genes: WP_093822773.1

5. Hydroxymethylpyrimidine kinase (UTP) (HMPK3)
   4-Amino-5-hydroxymethyl-2-methylpyrimidine + UTP -> 4-Amino-2-methyl-5-phosphomethylpyrimidine + H+ + UDP  (cytosol)
   Genes: WP_093822773.1

6. Hydroxymethylpyrimidine kinase (GTP) (HMPK4)
   4-Amino-5-hydroxymethyl-2-methylpyrimidine + GTP -> 4-Amino-2-methyl-5-phosphomethylpyrimidine + GDP + H+  (cytosol)
   Genes: WP_093822773.1

7. 5,10-methylenetetrahydrofolate reductase (FADH2) (MTHFR), EC 1.7.99.5
   FADH2 + H+ + 5,10-Methylenetetrahydrofolate -> 5-Methyltetrahydrofolate + FAD  (cytosol)

8. Phosphopantothenate-cysteine ligase (PPNCL), EC 6.3.2.5
   D-4'-Phosphopantothenate + CTP + L-Cysteine -> N-((R)-4-Phosphopantothenoyl)-L-cysteine + CDP + H+ + Phosphate  (cytosol)
   Genes: WP_093833793.1